Terpenoid backbone biosynthesis - Pseudoleptotrichia goodfellowii
KEGG pathway lgo00900
Organism: Pseudoleptotrichia goodfellowii (Prokaryotes > Bacteria > Fusobacteriota > Pseudoleptotrichia)
Genes are placed on KEGG's reference pathway by orthology. The organism may not use every step.
Class: Metabolism > Metabolism of terpenoids and polyketides

[C10-C20 isoprenoid biosynthesis, bacteria (module M00364, complete in this genome)]
1. Dimethylallyl diphosphate + Isopentenyl diphosphate => Geranyl diphosphate. Dimethylallyl diphosphate + Isopentenyl diphosphate <=> Diphosphate + Geranyl diphosphate (R01658, EC 2.5.1.1). Catalysed by geranylgeranyl diphosphate synthase, type II: JCM16774_1742.
2. Geranyl diphosphate + Isopentenyl diphosphate => trans,trans-Farnesyl diphosphate. Geranyl diphosphate + Isopentenyl diphosphate <=> Diphosphate + trans,trans-Farnesyl diphosphate (R02003, EC 2.5.1.10). Catalysed by geranylgeranyl diphosphate synthase, type II: JCM16774_1742.
3. trans,trans-Farnesyl diphosphate + Isopentenyl diphosphate => Geranylgeranyl diphosphate. trans,trans-Farnesyl diphosphate + Isopentenyl diphosphate <=> Diphosphate + Geranylgeranyl diphosphate (R02061, EC 2.5.1.29). Catalysed by geranylgeranyl diphosphate synthase, type II: JCM16774_1742.

[C5 isoprenoid biosynthesis, mevalonate pathway (module M00095, partly present)]
1. Acetyl-CoA <=> Acetoacetyl-CoA. Reaction R00238. No gene is listed for this step.
2. Acetoacetyl-CoA + Acetyl-CoA => (S)-3-Hydroxy-3-methylglutaryl-CoA. (S)-3-Hydroxy-3-methylglutaryl-CoA + CoA <=> Acetyl-CoA + H2O + Acetoacetyl-CoA (R01978, EC 2.3.3.10). Catalysed by hydroxymethylglutaryl-CoA synthase: JCM16774_1626.
3. (S)-3-Hydroxy-3-methylglutaryl-CoA => (R)-Mevalonate. Reaction R02082. No gene is listed for this step.
4. (R)-Mevalonate => (R)-5-Phosphomevalonate. ATP + (R)-Mevalonate <=> ADP + (R)-5-Phosphomevalonate (R02245, EC 2.7.1.36). Catalysed by mevalonate kinase: mvk (JCM16774_0475).
5. (R)-5-Phosphomevalonate => (R)-5-Diphosphomevalonate. ATP + (R)-5-Phosphomevalonate <=> ADP + (R)-5-Diphosphomevalonate (R03245, EC 2.7.4.2). Catalysed by phosphomevalonate kinase: JCM16774_0477.
6. (R)-5-Diphosphomevalonate => Isopentenyl diphosphate. ATP + (R)-5-Diphosphomevalonate <=> ADP + Orthophosphate + Isopentenyl diphosphate + CO2 (R01121, EC 4.1.1.33). Catalysed by diphosphomevalonate decarboxylase: mvaD (JCM16774_0476).
7. Isopentenyl diphosphate <=> Dimethylallyl diphosphate (R01123, EC 5.3.3.2). Catalysed by isopentenyl-diphosphate Delta-isomerase: JCM16774_0479.

[Further reactions]
(S)-3-Hydroxy-3-methylglutaryl-CoA <=> (R)-Mevalonate. (R)-Mevalonate + CoA + 2 NAD+ <=> (S)-3-Hydroxy-3-methylglutaryl-CoA + 2 NADH + 2 H+ (R02081, EC 1.1.1.88). Catalysed by hydroxymethylglutaryl-CoA reductase: JCM16774_1627.
D-Glyceraldehyde 3-phosphate + Pyruvate <=> 1-Deoxy-D-xylulose 5-phosphate. Pyruvate + D-Glyceraldehyde 3-phosphate <=> 1-Deoxy-D-xylulose 5-phosphate + CO2 (R05636, EC 2.2.1.7). Catalysed by 1-deoxy-D-xylulose-5-phosphate synthase: JCM16774_1103.
trans,trans-Farnesyl diphosphate => di-trans,poly-cis-Undecaprenyl diphosphate. trans,trans-Farnesyl diphosphate + 8 Isopentenyl diphosphate <=> di-trans,poly-cis-Undecaprenyl diphosphate + 8 Diphosphate (R06447, EC 2.5.1.31). Catalysed by undecaprenyl diphosphate synthase: JCM16774_0472.

[Modules complete in this genome]
C10-C20 isoprenoid biosynthesis, bacteria (M00364)
